Citrate cycle (TCA cycle) - Xanthomonas hortorum pv. gardneri
KEGG pathway xga00020
Organism: Xanthomonas hortorum pv. gardneri (Prokaryotes > Bacteria > other Gammaproteobacteria > Xanthomonas)
Genes are placed on KEGG's reference pathway by orthology. The organism may not use every step.
Class: Metabolism > Carbohydrate metabolism

Citrate cycle (TCA cycle, Krebs cycle) (module M00009, complete in this genome):
1) Acetyl-CoA + Oxaloacetate <=> Citrate. Citrate + CoA <=> Acetyl-CoA + H2O + Oxaloacetate (R00351, EC 2.3.3.1). Catalysed by citrate synthase: BI317_19035.
2) Citrate <=> Isocitrate. Citrate <=> cis-Aconitate + H2O (R01325, EC 4.2.1.3). Catalysed by aconitate hydratase: BI317_13355; aconitate hydratase 2 / 2-methylisocitrate dehydratase: BI317_13340. Then: Isocitrate <=> cis-Aconitate + H2O (R01900, EC 4.2.1.3). Catalysed by aconitate hydratase: BI317_13355; aconitate hydratase 2 / 2-methylisocitrate dehydratase: BI317_13340. Alternatively: Citrate <=> Isocitrate (R01324, EC 4.2.1.3). Catalysed by aconitate hydratase: BI317_13355; aconitate hydratase 2 / 2-methylisocitrate dehydratase: BI317_13340.
3) Isocitrate => 2-Oxoglutarate. Isocitrate + NADP+ <=> Oxalosuccinate + NADPH + H+ (R01899, EC 1.1.1.42). Catalysed by isocitrate dehydrogenase: BI317_03310. Then: Oxalosuccinate <=> 2-Oxoglutarate + CO2 (R00268, EC 1.1.1.42). Catalysed by isocitrate dehydrogenase: BI317_03310. Alternatively: Isocitrate + NADP+ <=> 2-Oxoglutarate + CO2 + NADPH + H+ (R00267, EC 1.1.1.42). Catalysed by isocitrate dehydrogenase: BI317_03310. Alternatively: Isocitrate + NAD+ <=> 2-Oxoglutarate + CO2 + NADH + H+ (R00709, EC 1.1.1.41). Catalysed by isocitrate dehydrogenase (NAD+): BI317_06020.
4) 2-Oxoglutarate + Enzyme N6-(lipoyl)lysine => [Dihydrolipoyllysine-residue succinyltransferase] S-succinyldihydrolipoyllysine. 2-Oxoglutarate + Thiamin diphosphate <=> 3-Carboxy-1-hydroxypropyl-ThPP + CO2 (R00621, EC 1.2.4.2). Catalysed by 2-oxoglutarate dehydrogenase E1 component: BI317_15560. Then: 3-Carboxy-1-hydroxypropyl-ThPP + Enzyme N6-(lipoyl)lysine <=> [Dihydrolipoyllysine-residue succinyltransferase] S-succinyldihydrolipoyllysine + Thiamin diphosphate (R03316, EC 1.2.4.2). Catalysed by 2-oxoglutarate dehydrogenase E1 component: BI317_15560. Alternatively: 2-Oxoglutarate + Enzyme N6-(lipoyl)lysine <=> [Dihydrolipoyllysine-residue succinyltransferase] S-succinyldihydrolipoyllysine + CO2 (R01700, EC 1.2.4.2). Catalysed by 2-oxoglutarate dehydrogenase E1 component: BI317_15560.
5) [Dihydrolipoyllysine-residue succinyltransferase] S-succinyldihydrolipoyllysine <=> Succinyl-CoA + Enzyme N6-(dihydrolipoyl)lysine. Succinyl-CoA + Enzyme N6-(dihydrolipoyl)lysine <=> CoA + [Dihydrolipoyllysine-residue succinyltransferase] S-succinyldihydrolipoyllysine (R02570, EC 2.3.1.61). Catalysed by 2-oxoglutarate dehydrogenase E2 component (dihydrolipoamide succinyltransferase): BI317_15565.
6) Enzyme N6-(dihydrolipoyl)lysine <=> Enzyme N6-(lipoyl)lysine. Enzyme N6-(dihydrolipoyl)lysine + NAD+ <=> Enzyme N6-(lipoyl)lysine + NADH + H+ (R07618, EC 1.8.1.4). Catalysed by dihydrolipoyl dehydrogenase: BI317_03780, BI317_15570.
7) Succinyl-CoA <=> Succinate. ATP + Succinate + CoA <=> ADP + Orthophosphate + Succinyl-CoA (R00405, EC 6.2.1.5). Catalysed by succinyl-CoA synthetase alpha subunit: BI317_18135; succinyl-CoA synthetase beta subunit: BI317_18140. Alternatively: Succinyl-CoA + Acetate <=> Acetyl-CoA + Succinate (R10343, EC 2.8.3.18). Catalysed by succinyl-CoA:acetate CoA-transferase: BI317_20985.
8) Succinate <=> Fumarate. Quinone + Succinate <=> Hydroquinone + Fumarate (R02164, EC 1.3.5.1). Catalysed by succinate dehydrogenase flavoprotein subunit: BI317_12000; succinate dehydrogenase iron-sulfur subunit: BI317_12010; succinate dehydrogenase cytochrome b subunit: BI317_11990; succinate dehydrogenase membrane anchor subunit: BI317_11995.
9) Fumarate <=> (S)-Malate. (S)-Malate <=> Fumarate + H2O (R01082, EC 4.2.1.2). Catalysed by fumarate hydratase, class I: BI317_08555; fumarate hydratase, class II: aspA (BI317_15525).
10) (S)-Malate <=> Oxaloacetate. (S)-Malate + NAD+ <=> Oxaloacetate + NADH + H+ (R00342, EC 1.1.1.37). Catalysed by malate dehydrogenase: BI317_05825.

Pyruvate oxidation, pyruvate => acetyl-CoA (module M00307, complete in this genome):
1) Pyruvate + Thiamin diphosphate => 2-(alpha-Hydroxyethyl)thiamine diphosphate. Pyruvate + Thiamin diphosphate <=> 2-(alpha-Hydroxyethyl)thiamine diphosphate + CO2 (R00014, EC 1.2.4.1). Catalysed by pyruvate dehydrogenase E1 component: BI317_20805.
2) 2-(alpha-Hydroxyethyl)thiamine diphosphate + Enzyme N6-(lipoyl)lysine <=> [Dihydrolipoyllysine-residue acetyltransferase] S-acetyldihydrolipoyllysine + Thiamin diphosphate (R03270, EC 1.2.4.1). Catalysed by pyruvate dehydrogenase E1 component: BI317_20805.
3) [Dihydrolipoyllysine-residue acetyltransferase] S-acetyldihydrolipoyllysine <=> Acetyl-CoA + Enzyme N6-(dihydrolipoyl)lysine. Acetyl-CoA + Enzyme N6-(dihydrolipoyl)lysine <=> CoA + [Dihydrolipoyllysine-residue acetyltransferase] S-acetyldihydrolipoyllysine (R02569, EC 2.3.1.12). Catalysed by pyruvate dehydrogenase E2 component (dihydrolipoyllysine-residue acetyltransferase): BI317_03770.
Alternative to steps 1-3: Pyruvate => Acetyl-CoA. Pyruvate + CoA + NAD+ <=> Acetyl-CoA + CO2 + NADH + H+ (R00209, EC 1.2.1.104). Catalysed by pyruvate dehydrogenase E1 component: BI317_20805; dihydrolipoyl dehydrogenase: BI317_03780, BI317_15570; pyruvate dehydrogenase E2 component (dihydrolipoyllysine-residue acetyltransferase): BI317_03770.
4) Enzyme N6-(dihydrolipoyl)lysine <=> Enzyme N6-(lipoyl)lysine. Reaction R07618 (BI317_03780, BI317_15570), as in step 6 of module M00009.

Modules complete in this genome:
Citrate cycle, first carbon oxidation, oxaloacetate => 2-oxoglutarate (M00010)
Citrate cycle, second carbon oxidation, 2-oxoglutarate => oxaloacetate (M00011)
Citrate cycle (TCA cycle, Krebs cycle) (M00009)
Pyruvate oxidation, pyruvate => acetyl-CoA (M00307)
Methylcitrate cycle (M00982)
